Methylamine degradation in Paraburkholderia diazotrophica

Class: One-carbon metabolism. Proteins placed by automatic annotation (unreviewed entries).

Other members. Genes: SAMN05192539_101856 (A0A1H7BL55), SAMN05192539_101855 (A0A1H7BUI6)
